Peptide metabolism in Paeniclostridium sordellii SSCC26591
Subsystem of AGORA2 Paeniclostridium sordellii SSCC26591, a genome-scale metabolic model of Paeniclostridium sordellii SSCC26591, version 2.01. It holds 18 reactions and 7 genes.
Reactions are grouped by the subsystem they have in other AGORA2 strains.

1. Hydrolysis of L-alanyl-L-aspartate, EC 3.4.11.23
   L-alanyl-L-aspartate + H2O <=> L-alanine + L-aspartate  (cytoplasm)
   Genes: Paeniclostridium_sordellii_SSCC26591__.RAST.CDS.953 or Paeniclostridium_sordellii_SSCC26591__.RAST.CDS.1191 or Paeniclostridium_sordellii_SSCC26591__.RAST.CDS.1760 or Paeniclostridium_sordellii_SSCC26591__.RAST.CDS.401 or Paeniclostridium_sordellii_SSCC26591__.RAST.CDS.2348 or Paeniclostridium_sordellii_SSCC26591__.RAST.CDS.3027 or Paeniclostridium_sordellii_SSCC26591__.RAST.CDS.1503

2. Hydrolysis of L-alanyl-L-glutamine, EC 3.4.11.23
   L-alanyl-L-glutamine + H2O <=> L-alanine + L-glutamine  (cytoplasm)
   Genes: Paeniclostridium_sordellii_SSCC26591__.RAST.CDS.953 or Paeniclostridium_sordellii_SSCC26591__.RAST.CDS.1191 or Paeniclostridium_sordellii_SSCC26591__.RAST.CDS.401 or Paeniclostridium_sordellii_SSCC26591__.RAST.CDS.2348 or Paeniclostridium_sordellii_SSCC26591__.RAST.CDS.1760 or Paeniclostridium_sordellii_SSCC26591__.RAST.CDS.3027 or Paeniclostridium_sordellii_SSCC26591__.RAST.CDS.1503

3. Hydrolysis of L-alanyl-L-glutamate, EC 3.4.11.23
   L-alanyl-L-glutamate + H2O <=> L-alanine + L-glutamate  (cytoplasm)
   Genes: Paeniclostridium_sordellii_SSCC26591__.RAST.CDS.1191 or Paeniclostridium_sordellii_SSCC26591__.RAST.CDS.953 or Paeniclostridium_sordellii_SSCC26591__.RAST.CDS.2348 or Paeniclostridium_sordellii_SSCC26591__.RAST.CDS.401 or Paeniclostridium_sordellii_SSCC26591__.RAST.CDS.1760 or Paeniclostridium_sordellii_SSCC26591__.RAST.CDS.3027 or Paeniclostridium_sordellii_SSCC26591__.RAST.CDS.1503

4. Hydrolysis of L-alanylglycine, EC 3.4.11.23
   L-alanylglycine + H2O <=> L-alanine + Glycine  (cytoplasm)
   Genes: Paeniclostridium_sordellii_SSCC26591__.RAST.CDS.1191 or Paeniclostridium_sordellii_SSCC26591__.RAST.CDS.953 or Paeniclostridium_sordellii_SSCC26591__.RAST.CDS.1760 or Paeniclostridium_sordellii_SSCC26591__.RAST.CDS.401 or Paeniclostridium_sordellii_SSCC26591__.RAST.CDS.2348 or Paeniclostridium_sordellii_SSCC26591__.RAST.CDS.3027 or Paeniclostridium_sordellii_SSCC26591__.RAST.CDS.1503

5. Hydrolysis of L-alanyl-L-histidine, EC 3.4.11.23
   L-alanyl-L-histidine + H2O <=> L-alanine + L-histidine  (cytoplasm)
   Genes: Paeniclostridium_sordellii_SSCC26591__.RAST.CDS.1191 or Paeniclostridium_sordellii_SSCC26591__.RAST.CDS.953 or Paeniclostridium_sordellii_SSCC26591__.RAST.CDS.401 or Paeniclostridium_sordellii_SSCC26591__.RAST.CDS.2348 or Paeniclostridium_sordellii_SSCC26591__.RAST.CDS.1760 or Paeniclostridium_sordellii_SSCC26591__.RAST.CDS.3027 or Paeniclostridium_sordellii_SSCC26591__.RAST.CDS.1503

6. Hydrolysis of L-alanyl-L-leucine, EC 3.4.11.23
   L-alanyl-L-leucine + H2O <=> L-alanine + L-leucine  (cytoplasm)
   Genes: Paeniclostridium_sordellii_SSCC26591__.RAST.CDS.1191 or Paeniclostridium_sordellii_SSCC26591__.RAST.CDS.953 or Paeniclostridium_sordellii_SSCC26591__.RAST.CDS.401 or Paeniclostridium_sordellii_SSCC26591__.RAST.CDS.2348 or Paeniclostridium_sordellii_SSCC26591__.RAST.CDS.1760 or Paeniclostridium_sordellii_SSCC26591__.RAST.CDS.3027 or Paeniclostridium_sordellii_SSCC26591__.RAST.CDS.1503

7. Hydrolysis of L-alanyl-L-threonine, EC 3.4.11.23
   L-alanyl-L-threonine + H2O <=> L-alanine + L-threonine  (cytoplasm)
   Genes: Paeniclostridium_sordellii_SSCC26591__.RAST.CDS.953 or Paeniclostridium_sordellii_SSCC26591__.RAST.CDS.1191 or Paeniclostridium_sordellii_SSCC26591__.RAST.CDS.1760 or Paeniclostridium_sordellii_SSCC26591__.RAST.CDS.2348 or Paeniclostridium_sordellii_SSCC26591__.RAST.CDS.401 or Paeniclostridium_sordellii_SSCC26591__.RAST.CDS.3027 or Paeniclostridium_sordellii_SSCC26591__.RAST.CDS.1503

8. Hydrolysis of L-methionyl-L-alanine, EC 3.4.11.23
   H2O + L-methionyl-L-alanine <=> L-alanine + L-methionine  (cytoplasm)
   Genes: Paeniclostridium_sordellii_SSCC26591__.RAST.CDS.953 or Paeniclostridium_sordellii_SSCC26591__.RAST.CDS.1191 or Paeniclostridium_sordellii_SSCC26591__.RAST.CDS.1760 or Paeniclostridium_sordellii_SSCC26591__.RAST.CDS.2348 or Paeniclostridium_sordellii_SSCC26591__.RAST.CDS.401 or Paeniclostridium_sordellii_SSCC26591__.RAST.CDS.3027 or Paeniclostridium_sordellii_SSCC26591__.RAST.CDS.1503

9. Hydrolysis of Glycyl-L-methionine, EC 3.4.11.23
   Glycyl-L-methionine + H2O <=> Glycine + L-methionine  (cytoplasm)
   Genes: Paeniclostridium_sordellii_SSCC26591__.RAST.CDS.1191 or Paeniclostridium_sordellii_SSCC26591__.RAST.CDS.953 or Paeniclostridium_sordellii_SSCC26591__.RAST.CDS.1760 or Paeniclostridium_sordellii_SSCC26591__.RAST.CDS.401 or Paeniclostridium_sordellii_SSCC26591__.RAST.CDS.2348 or Paeniclostridium_sordellii_SSCC26591__.RAST.CDS.3027 or Paeniclostridium_sordellii_SSCC26591__.RAST.CDS.1503

10. Hydrolysis of Glycyl-L-asparagine, EC 3.4.11.23
   Glycyl-L-asparagine + H2O <=> L-asparagine + Glycine  (cytoplasm)
   Genes: Paeniclostridium_sordellii_SSCC26591__.RAST.CDS.953 or Paeniclostridium_sordellii_SSCC26591__.RAST.CDS.1191 or Paeniclostridium_sordellii_SSCC26591__.RAST.CDS.1760 or Paeniclostridium_sordellii_SSCC26591__.RAST.CDS.2348 or Paeniclostridium_sordellii_SSCC26591__.RAST.CDS.401 or Paeniclostridium_sordellii_SSCC26591__.RAST.CDS.3027 or Paeniclostridium_sordellii_SSCC26591__.RAST.CDS.1503

11. Hydrolysis of Glycyl-L-aspartate, EC 3.4.11.23
   Glycyl-L-aspartate + H2O <=> L-aspartate + Glycine  (cytoplasm)
   Genes: Paeniclostridium_sordellii_SSCC26591__.RAST.CDS.953 or Paeniclostridium_sordellii_SSCC26591__.RAST.CDS.1191 or Paeniclostridium_sordellii_SSCC26591__.RAST.CDS.1760 or Paeniclostridium_sordellii_SSCC26591__.RAST.CDS.2348 or Paeniclostridium_sordellii_SSCC26591__.RAST.CDS.401 or Paeniclostridium_sordellii_SSCC26591__.RAST.CDS.3027 or Paeniclostridium_sordellii_SSCC26591__.RAST.CDS.1503

12. Hydrolysis of Glycyl-L-glutamine, EC 3.4.11.23
   Glycyl-L-glutamine + H2O <=> L-glutamine + Glycine  (cytoplasm)
   Genes: Paeniclostridium_sordellii_SSCC26591__.RAST.CDS.1191 or Paeniclostridium_sordellii_SSCC26591__.RAST.CDS.953 or Paeniclostridium_sordellii_SSCC26591__.RAST.CDS.401 or Paeniclostridium_sordellii_SSCC26591__.RAST.CDS.2348 or Paeniclostridium_sordellii_SSCC26591__.RAST.CDS.1760 or Paeniclostridium_sordellii_SSCC26591__.RAST.CDS.3027 or Paeniclostridium_sordellii_SSCC26591__.RAST.CDS.1503

13. Hydrolysis of Glycyl-L-glutamate, EC 3.4.11.23
   Glycyl-L-glutamate + H2O <=> L-glutamate + Glycine  (cytoplasm)
   Genes: Paeniclostridium_sordellii_SSCC26591__.RAST.CDS.953 or Paeniclostridium_sordellii_SSCC26591__.RAST.CDS.1191 or Paeniclostridium_sordellii_SSCC26591__.RAST.CDS.401 or Paeniclostridium_sordellii_SSCC26591__.RAST.CDS.2348 or Paeniclostridium_sordellii_SSCC26591__.RAST.CDS.1760 or Paeniclostridium_sordellii_SSCC26591__.RAST.CDS.3027 or Paeniclostridium_sordellii_SSCC26591__.RAST.CDS.1503

14. Hydrolysis of Glycylleucine, EC 3.4.11.2
   Glycylleucine + H2O <=> Glycine + L-leucine  (cytoplasm)
   Genes: Paeniclostridium_sordellii_SSCC26591__.RAST.CDS.1191 or Paeniclostridium_sordellii_SSCC26591__.RAST.CDS.953 or Paeniclostridium_sordellii_SSCC26591__.RAST.CDS.1760 or Paeniclostridium_sordellii_SSCC26591__.RAST.CDS.401 or Paeniclostridium_sordellii_SSCC26591__.RAST.CDS.2348 or Paeniclostridium_sordellii_SSCC26591__.RAST.CDS.3027 or Paeniclostridium_sordellii_SSCC26591__.RAST.CDS.1503

15. Hydrolysis of Glycylphenylalanine, EC 3.4.11.2
   Glycylphenylalanine + H2O <=> Glycine + L-phenylalanine  (cytoplasm)
   Genes: Paeniclostridium_sordellii_SSCC26591__.RAST.CDS.953 or Paeniclostridium_sordellii_SSCC26591__.RAST.CDS.1191 or Paeniclostridium_sordellii_SSCC26591__.RAST.CDS.1760 or Paeniclostridium_sordellii_SSCC26591__.RAST.CDS.401 or Paeniclostridium_sordellii_SSCC26591__.RAST.CDS.2348 or Paeniclostridium_sordellii_SSCC26591__.RAST.CDS.3027 or Paeniclostridium_sordellii_SSCC26591__.RAST.CDS.1503

16. Hydrolysis of Prolylglycine, EC 3.4.13.18
   Glycylproline + H2O <=> Glycine + L-proline  (cytoplasm)
   Genes: Paeniclostridium_sordellii_SSCC26591__.RAST.CDS.1191 or Paeniclostridium_sordellii_SSCC26591__.RAST.CDS.953 or Paeniclostridium_sordellii_SSCC26591__.RAST.CDS.1760 or Paeniclostridium_sordellii_SSCC26591__.RAST.CDS.401 or Paeniclostridium_sordellii_SSCC26591__.RAST.CDS.2348 or Paeniclostridium_sordellii_SSCC26591__.RAST.CDS.3027 or Paeniclostridium_sordellii_SSCC26591__.RAST.CDS.1503

17. Hydrolysis of Glycyl-L-tyrosine, EC 3.4.11.23
   Glycyl-L-tyrosine + H2O <=> Glycine + L-tyrosine  (cytoplasm)
   Genes: Paeniclostridium_sordellii_SSCC26591__.RAST.CDS.1191 or Paeniclostridium_sordellii_SSCC26591__.RAST.CDS.953 or Paeniclostridium_sordellii_SSCC26591__.RAST.CDS.2348 or Paeniclostridium_sordellii_SSCC26591__.RAST.CDS.401 or Paeniclostridium_sordellii_SSCC26591__.RAST.CDS.1760 or Paeniclostridium_sordellii_SSCC26591__.RAST.CDS.3027 or Paeniclostridium_sordellii_SSCC26591__.RAST.CDS.1503

18. Gly-Cys aminopeptidase
   Gly-Cys + H2O => L-cysteine + Glycine  (cytoplasm)
   Genes: Paeniclostridium_sordellii_SSCC26591__.RAST.CDS.953 or Paeniclostridium_sordellii_SSCC26591__.RAST.CDS.1191 or Paeniclostridium_sordellii_SSCC26591__.RAST.CDS.2348 or Paeniclostridium_sordellii_SSCC26591__.RAST.CDS.401 or Paeniclostridium_sordellii_SSCC26591__.RAST.CDS.1760 or Paeniclostridium_sordellii_SSCC26591__.RAST.CDS.3027 or Paeniclostridium_sordellii_SSCC26591__.RAST.CDS.1503